Organism: Leptogranulimonas caecicola TOC12, genome GCF_023168405.1 (Actinomycetota); 6 of 6 orthologous groups of one pathway present.

- GdhA, Glutamate dehydrogenase (COG0334; EC 1.4.1.2;EC 1.4.1.4): OR601_RS04560 (WP_265591170.1, 443 aa)
  L-glutamate + NAD(+) + H2O = 2-oxoglutarate + NH4(+) + NADH + H(+); L-glutamate + NADP(+) + H2O = 2-oxoglutarate + NH4(+) + NADPH + H(+)
- GlnA, Glutamine synthetase (COG0174; EC 6.3.1.2): OR601_RS06920 (WP_136012054.1, 445 aa)
  L-glutamate + NH4(+) + ATP = L-glutamine + ADP + phosphate + H(+)
- GltB1, Glutamate synthase domain 1 (COG0067; EC 1.4.1.13): OR601_RS06870 (WP_265591479.1, 1548 aa)
  2 L-glutamate + NADP(+) = L-glutamine + 2-oxoglutarate + NADPH + H(+)
- GltB2, Glutamate synthase domain 2 (COG0069; EC 1.4.1.13): OR601_RS06870 (WP_265591479.1, 1548 aa)
  2 L-glutamate + NADP(+) = L-glutamine + 2-oxoglutarate + NADPH + H(+)
- GltB3, Glutamate synthase domain 3 (COG0070; EC 1.4.1.13): OR601_RS06870 (WP_265591479.1, 1548 aa)
  2 L-glutamate + NADP(+) = L-glutamine + 2-oxoglutarate + NADPH + H(+)
- GltD, NADPH-dependent glutamate synthase small chain (COG0493; EC 1.4.1.13): OR601_RS00615 (WP_265591834.1, 607 aa), OR601_RS02600 (WP_265592098.1, 473 aa), OR601_RS06865 (WP_265591478.1, 509 aa)
  2 L-glutamate + NADP(+) = L-glutamine + 2-oxoglutarate + NADPH + H(+)

Pathway or system: Glutamine biosynthesis.
